Pyruvate fermentation in Neiella marina

Class: Fermentation. Proteins placed by automatic annotation (unreviewed entries).

Sub-pathway: formate from pyruvate
Step 1 of 1: formate C-acetyltransferase (EC 2.3.1.54). Genes: GCM10011369_14770 (A0A8J2U4C4)
  formate + acetyl-CoA = pyruvate + CoA [RHEA:11844]
